Pathway: Neurotrophin signaling pathway - Panthera leo (lion)
KEGG pathway plez04722
Organism: Panthera leo (lion) (Eukaryotes > Animals > Mammals > Carnivora)
Derived from the reference map by orthology, which does not show that the pathway is active here.
Class: Organismal Systems > Nervous system

## Interactions and regulation (reference wiring, genes placed by orthology)
NGF activates NTRK1 and NGFR by binding.
NTRK1 activates KIDINS220, SH2B2, SH2B3/SH2B1, SHC1 group (SHC1, SHC2, SHC3, SHC4) and IRS1 by phosphorylation.
NTRK1 activates FRS2 and PLCG1/PLCG2.
NTRK1 binds GRB2, ABL1 and MATK.
FRS2 binds CRKL/CRK.
CRKL/CRK binds RAPGEF1.
RAPGEF1 activates RAP1A/RAP1B.
RAP1A/RAP1B activates BRAF.
BRAF activates MAP2K1/MAP2K2.
MAP2K1/MAP2K2 activates MAPK1/MAPK3 by phosphorylation.
MAPK1/MAPK3 activates RPS6KA2/RPS6KA1 and RPS6KA5 by phosphorylation.
MAPK1/MAPK3 inhibits HRAS/KRAS/NRAS by phosphorylation.
HRAS/KRAS/NRAS activates RAF1/BRAF and PIK3R2 group (PIK3R2, PIK3R1, PIK3CA, PIK3CD, PIK3CB, 122226940 [PIK3R1_2_3]).
HRAS/KRAS/NRAS indirectly activates MAP3K3.
HRAS/KRAS/NRAS indirectly activates MAPK14 group (MAPK14, MAPK13, MAPK12, MAPK11) by phosphorylation.
MAP3K3 activates MAP2K5 by phosphorylation.
MAP2K5 activates MAPK7 by phosphorylation.
MAPK7 activates RPS6KA2/RPS6KA1 by phosphorylation.
RPS6KA2/RPS6KA1 activates ATF4 by phosphorylation.
RPS6KA2/RPS6KA1 inhibits HRAS/KRAS/NRAS by phosphorylation.
ATF4 induces expression of BCL2.
RAF1/BRAF activates MAP2K1/MAP2K2 by phosphorylation.
MAPK14 group activates MAPKAPK2 by phosphorylation.
MAPKAPK2 activates ATF4.
PIK3R2 group activates AKT2/AKT3/AKT1 and PDPK1 via Phosphatidylinositol-3,4,5-trisphosphate.
PDPK1 activates AKT2/AKT3/AKT1.
AKT2/AKT3/AKT1 indirectly phosphorylates NFKBIB/NFKBIA.
AKT2/AKT3/AKT1 inhibits FOXO3, BAD and GSK3B by phosphorylation.
FOXO3 induces expression of FASLG.
NFKBIB/NFKBIA dissociates from NFKB1/RELA.
RPS6KA5 activates ATF4 by phosphorylation.
KIDINS220 binds CRKL/CRK.
SH2B3/SH2B1 binds GRB2.
GRB2 binds SOS1/SOS2 and PTPN11/122228097 [PTPN11].
PTPN11/122228097 [PTPN11] binds PIK3R2 group.
SOS1/SOS2 activates HRAS/KRAS/NRAS.
SH2B2 binds GRB2.
IRS1 activates PIK3R2 group.
SHC1 group binds GAB1 and GRB2.
GAB1 binds PIK3R2 group.
PLCG1/PLCG2 activates PRKCD via Diacylglycerol.
PLCG1/PLCG2 activates CALM3 group (CALM3, CALM2, CALML4, CALM1, CALML6, 122216964 [CALM], 122223822 [CALM], 122225490 [CALM]) via Calcium cation.
CALM3 group activates CAMK2G group (CAMK2G, CAMK2B, CAMK2D, CAMK2A, CAMK4).
CAMK2G group indirectly activates ATF4.
PRKCD activates MAP2K1/MAP2K2.
NGFR binds ARHGDIA/ARHGDIG/ARHGDIB, PRDM4, TRAF6, ZNF274, RIPK2, IRAK2/IRAK3/IRAK4 and SORT1.
NGFR inhibits RHOA.
NGFR activates RAC1 and BEX3.
NGFR inhibits PIK3R2 group via N-Acylsphingosine.
ARHGDIA/ARHGDIG/ARHGDIB activates RHOA.
TRAF6 ubiquitinates ZNF274.
TRAF6 activates MAPK8/MAPK9/MAPK10.
MAPK8/MAPK9/MAPK10 activates JUN and TP53.
TP53 activates BAX.
BEX3 binds YWHAE/122205410 [YWHAE].
RAC1 activates MAP3K1 and MAP3K5.
MAP3K5 activates MAP2K7.
MAP2K7 activates MAPK8/MAPK9/MAPK10.
MAP3K1 activates MAP2K7.
BDNF activates NTRK2 and NGFR by binding.
NTRK2 activates SH2B2, SH2B3/SH2B1, SHC1 group and IRS1 by phosphorylation.
NTRK2 binds GRB2, ABL1 and MATK.
NTRK2 activates PLCG1/PLCG2.
NTF4 activates NTRK2 and NGFR by binding.
NTF3 activates NTRK1, NTRK2, NTRK3 and NGFR by binding.
NTRK3 activates SH2B2, SH2B3/SH2B1, SHC1 group and IRS1 by phosphorylation.
NTRK3 binds GRB2, ABL1 and MATK.
NTRK3 activates PLCG1/PLCG2.
TP73 inhibits TP53.
The complex of IRAK2/IRAK3/IRAK4 + TRAF6 indirectly activates IKBKB.
IKBKB phosphorylates NFKBIB/NFKBIA.

## Genes
PIK3CA (122198690): phosphatidylinositol-4,5-bisphosphate 3-kinase catalytic subunit alpha/beta/delta [K00922; EC 2.7.1.153]
PIK3CD (122227659): phosphatidylinositol-4,5-bisphosphate 3-kinase catalytic subunit alpha/beta/delta [K00922; EC 2.7.1.153]
PIK3CB (122229483): phosphatidylinositol-4,5-bisphosphate 3-kinase catalytic subunit alpha/beta/delta [K00922; EC 2.7.1.153]
PLCG1 (122215535): phosphatidylinositol phospholipase C, gamma-1 [K01116; EC 3.1.4.11]
BAD (122200085): Bcl-2-antagonist of cell death [K02158]
BAX (122207795): apoptosis regulator BAX [K02159]
BCL2 (122203672): apoptosis regulator Bcl-2 [K02161]
CALM3 (122208325): calmodulin [K02183]
CALM2 (122216025): calmodulin [K02183]
122216964: calmodulin [K02183]
CALML4 (122221873): calmodulin [K02183]
CALM1 (122223048): calmodulin [K02183]
122223822: calmodulin [K02183]
122225490: calmodulin [K02183]
CALML6 (122227324): calmodulin [K02183]
NFKB1 (122218004): nuclear factor NF-kappa-B p105 subunit [K02580]
NFKBIB (122207807): NF-kappa-B inhibitor beta [K02581]
NGF (122228499): nerve growth factor, beta [K02582]
NGFR (122206273): tumor necrosis factor receptor superfamily member 16 [K02583]
PIK3R2 (122214173): phosphoinositide-3-kinase regulatory subunit alpha/beta/delta [K02649]
PIK3R1 (122220865): phosphoinositide-3-kinase regulatory subunit alpha/beta/delta [K02649]
122226940: phosphoinositide-3-kinase regulatory subunit alpha/beta/delta [K02649]
HRAS (122199586): GTPase HRas [K02833]
GSK3B (122229720): glycogen synthase kinase 3 beta [K03083; EC 2.7.11.26]
SOS1 (122216393): son of sevenless [K03099]
SOS2 (122222562): son of sevenless [K03099]
TRAF6 (122200161): TNF receptor-associated factor 6 [K03175; EC 2.3.2.27]
NTRK1 (122211942): neurotrophic tyrosine kinase receptor type 1 [K03176; EC 2.7.10.1]
RAP1A (122228387): Ras-related protein Rap-1A [K04353]
BDNF (122199813): brain-derived neurotrophic factor [K04355]
NTF3 (122224135): neurotrophin 3 [K04356]
NTRK2 (122204954): neurotrophic tyrosine kinase receptor type 2 [K04360; EC 2.7.10.1]
GRB2 (122207289): growth factor receptor-bound protein 2 [K04364]
BRAF (122212673): B-Raf proto-oncogene serine/threonine-protein kinase [K04365; EC 2.7.11.1]
RAF1 (122203952): RAF proto-oncogene serine/threonine-protein kinase [K04366; EC 2.7.11.1]
MAP2K1 (122221892): mitogen-activated protein kinase kinase 1 [K04368; EC 2.7.12.2]
MAP2K2 (122213780): mitogen-activated protein kinase kinase 2 [K04369; EC 2.7.12.2]
MAPK1 (122203763): mitogen-activated protein kinase 1/3 [K04371; EC 2.7.11.24]
MAPK3 (122209715): mitogen-activated protein kinase 1/3 [K04371; EC 2.7.11.24]
RPS6KA2 (122220593): ribosomal protein S6 kinase alpha-1/2/3/6 [K04373; EC 2.7.11.1]
RPS6KA1 (122226253): ribosomal protein S6 kinase alpha-1/2/3/6 [K04373; EC 2.7.11.1]
ATF4 (122225150): cyclic AMP-dependent transcription factor ATF-4 [K04374]
FASLG (122211888): tumor necrosis factor ligand superfamily member 6 [K04389]
RAC1 (122210076): Ras-related C3 botulinum toxin substrate 1 [K04392]
MAP3K1 (122220116): mitogen-activated protein kinase kinase kinase 1 [K04416; EC 2.7.11.25]
MAP3K3 (122206637): mitogen-activated protein kinase kinase kinase 3 [K04421; EC 2.7.11.25]
MAP3K5 (122220413): mitogen-activated protein kinase kinase kinase 5 [K04426; EC 2.7.11.25]
MAP2K7 (122213878): mitogen-activated protein kinase kinase 7 [K04431; EC 2.7.12.2]
CRKL (122203174): C-crk adapter molecule crk [K04438]
CRK (122206863): C-crk adapter molecule crk [K04438]
MAPK8 (122202777): mitogen-activated protein kinase 8/9/10 (c-Jun N-terminal kinase) [K04440; EC 2.7.11.24]
MAPK9 (122216097): mitogen-activated protein kinase 8/9/10 (c-Jun N-terminal kinase) [K04440; EC 2.7.11.24]
MAPK10 (122218073): mitogen-activated protein kinase 8/9/10 (c-Jun N-terminal kinase) [K04440; EC 2.7.11.24]
MAPK14 (122219824): p38 MAP kinase [K04441; EC 2.7.11.24]
MAPK13 (122219827): p38 MAP kinase [K04441; EC 2.7.11.24]
MAPK12 (122225290): p38 MAP kinase [K04441; EC 2.7.11.24]
MAPK11 (122225291): p38 MAP kinase [K04441; EC 2.7.11.24]
MAPKAPK2 (122211397): mitogen-activated protein kinase-activated protein kinase 2 [K04443; EC 2.7.11.1]
RPS6KA5 (122223053): ribosomal protein S6 kinase alpha-5 [K04445; EC 2.7.11.1]
JUN (122227677): transcription factor AP-1 [K04448]
TP53 (122206426): tumor protein p53 [K04451]
AKT2 (122209105): RAC serine/threonine-protein kinase [K04456; EC 2.7.11.1]
AKT3 (122212478): RAC serine/threonine-protein kinase [K04456; EC 2.7.11.1]
AKT1 (122223188): RAC serine/threonine-protein kinase [K04456; EC 2.7.11.1]
MAP2K5 (122221878): mitogen-activated protein kinase kinase 5 [K04463; EC 2.7.12.2]
MAPK7 (122205825): mitogen-activated protein kinase 7 [K04464; EC 2.7.11.24]
PSEN1 (122222907): presenilin 1 [K04505; EC 3.4.23.-]
RHOA (122214341): Ras homolog gene family, member A [K04513]
CAMK2G (122202005): calcium/calmodulin-dependent protein kinase (CaM kinase) II [K04515; EC 2.7.11.17]
CAMK2B (122205065): calcium/calmodulin-dependent protein kinase (CaM kinase) II [K04515; EC 2.7.11.17]
CAMK2D (122217937): calcium/calmodulin-dependent protein kinase (CaM kinase) II [K04515; EC 2.7.11.17]
CAMK2A (122226322): calcium/calmodulin-dependent protein kinase (CaM kinase) II [K04515; EC 2.7.11.17]
PSEN2 (122211919): presenilin 2 [K04522; EC 3.4.23.-]
IRAK2 (122203723): interleukin-1 receptor-associated kinase 2 [K04731; EC 2.7.11.1]
IRAK3 (122224797): interleukin-1 receptor-associated kinase 3 [K04732; EC 2.7.11.1]
IRAK4 (122224446): interleukin-1 receptor-associated kinase 4 [K04733; EC 2.7.11.1]
NFKBIA (122222464): NF-kappa-B inhibitor alpha [K04734]
RELA (122199286): transcription factor p65 [K04735]
NTRK3 (122221632): neurotrophic tyrosine kinase, receptor type 3 [K05101; EC 2.7.10.1]
PLCG2 (122207910): phosphatidylinositol phospholipase C, gamma-2 [K05859; EC 3.1.4.11]
CAMK4 (122223962): calcium/calmodulin-dependent protein kinase IV [K05869; EC 2.7.11.17]
PRKCD (122214453): novel protein kinase C delta type [K06068; EC 2.7.11.13]
PDPK1 (122209807): 3-phosphoinositide dependent protein kinase-1 [K06276; EC 2.7.11.1]
RAPGEF1 (122205064): Rap guanine nucleotide exchange factor 1 [K06277]
SHC1 (122211751): SHC-transforming protein 1 [K06279]
ABL1 (122205661): abelson tyrosine-protein kinase 1 [K06619; EC 2.7.10.2]
122205410: 14-3-3 protein epsilon [K06630]
YWHAE (122206864): 14-3-3 protein epsilon [K06630]
SH2B2 (122209648): SH2B adapter protein 2 [K07193]
IKBKB (122217580): inhibitor of nuclear factor kappa-B kinase subunit beta [K07209; EC 2.7.11.10]
PTPN11 (122204265): tyrosine-protein phosphatase non-receptor type 11 [K07293; EC 3.1.3.48]
122228097: tyrosine-protein phosphatase non-receptor type 11 [K07293; EC 3.1.3.48]
KRAS (122224356): GTPase KRas [K07827]
NRAS (122228482): GTPase NRas [K07828]
RAP1B (122224810): Ras-related protein Rap-1B [K07836]
RIPK2 (122211171): receptor-interacting serine/threonine-protein kinase 2 [K08846; EC 2.7.11.1]
MATK (122213772): megakaryocyte-associated tyrosine kinase [K08888; EC 2.7.10.2]
FOXO3 (122220244): forkhead box protein O3 [K09408]
GAB1 (122217827): GRB2-associated-binding protein 1 [K09593]
TP73 (122227193): tumor protein p73 [K10148]
SORT1 (122228278): sortilin [K12388]
NTF4 (122208745): neurotrophin 4 [K12457]
ZNF274 (122207825): zinc finger protein 274 [K12458]
SH2B3 (122204267): SH2B adaptor protein 1/3 [K12459]
SH2B1 (122209408): SH2B adaptor protein 1/3 [K12459]
KIDINS220 (122216642): ankyrin repeat-rich membrane spanning protein [K12460]
FRS2 (122224818): fibroblast growth factor receptor substrate 2 [K12461]
ARHGDIA (122206922): Rho GDP-dissociation inhibitor [K12462]
ARHGDIG (122209865): Rho GDP-dissociation inhibitor [K12462]
ARHGDIB (122224289): Rho GDP-dissociation inhibitor [K12462]
PRDM4 (122225045): PR domain zinc finger protein 4 [K12463; EC 2.1.1.-]
BEX3 (122227335): protein BEX3 [K12465]
IRS1 (122226714): insulin receptor substrate 1 [K16172]
SHC2 (122213645): SHC-transforming protein 2 [K17447]
SHC3 (122204960): SHC-transforming protein 3 [K17448]
SHC4 (122222065): SHC-transforming protein 4 [K17449]
